One subsystem of EMBL GEMs Herbaspirillum chlorophenolicum CPW301, a genome-scale metabolic model of Herbaspirillum chlorophenolicum CPW301: 4 reactions and 3 genes.
The model file names no subsystems; reactions are grouped by the subsystem or pathway that their identifiers have in BiGG, VMH, KEGG or MetaCyc, so a group may be only a fragment of its pathway.

reaction | equation | compartment | EC | gene rule | PMID
Glyoxalate carboligase | 2 Glyoxylate + H+ → 2-Hydroxy-3-oxopropanoate + CO2 | cytosol | 4.1.1.47 | WP_050469612.1 | -
Glycerate kinase | ATP + (R)-Glycerate → 3-Phospho-D-glycerate + ADP + H+ | cytosol | 2.7.1.31 | WP_050466443.1 | -
Glycolate dehydrogenase (NAD) | Glyoxylate + H+ + NADH → Glycolate + NAD+ | cytosol | 1.1.1.79 | WP_050466960.1 | -
Glycolate dehydrogenase (NADP) | Glyoxylate + H+ + NADPH → Glycolate + NADP+ | cytosol | 1.1.1.79 | WP_050466960.1 | -

Genes: WP_050469612.1, WP_050466443.1, WP_050466960.1

Subsystem: Glyoxylate Metabolism